Organism: Punica granatum
Source: MapMan bin assignment (PLAZA 5.0)

Genes assigned to this bin (1):
- PGR102G0753

MapMan bin: RNA biosynthesis > RNA polymerase II-dependent transcription > transcription initiation > TFIIf basal transcription factor heterodimer > subunit alpha
Identifier: 15.3.3.4.1
Parent bin: RNA biosynthesis > RNA polymerase II-dependent transcription > transcription initiation > TFIIf basal transcription factor heterodimer
